Organism: Ziziphus jujuba
Source: PlantRegMap
Method: promoter motif matches that lie in conserved elements or pass the FunTFBS conservation filter

Targets with a functional binding site (FunTFBS) (16):
LOC107403997, LOC107405332, LOC107411305, LOC107413604, LOC107419783, LOC107421927, LOC107421928, LOC107422801, LOC107425308, LOC107426586, LOC107427192, LOC107429436, LOC107430108, LOC107431085, LOC107431288, TRNAE-CUC

Targets with a motif in a conserved element (93):
LOC107412017, LOC107428544, LOC107404011, LOC107434086, LOC107404615, LOC107428762, LOC107426603, LOC107434514, LOC107426975, LOC107410767, LOC107420329, LOC107403522, LOC107422112, LOC107424248, LOC107413568, LOC107417600, LOC107420401, LOC107425557, LOC107427085, LOC107430444, LOC107407099, LOC107405396, LOC107415358, LOC107415193, LOC107423633,
LOC107404087, LOC107425550, LOC107425307, LOC107405372, LOC107426999, LOC107434740, LOC107404754, LOC107412399, LOC107424652, LOC107415110, LOC107430409, LOC107407488, LOC107418223, LOC107425120, LOC107418100, LOC107403719, LOC107421101, LOC107410830, LOC107404313, LOC107422035, LOC107413302, LOC107426173, LOC107415277, LOC107407303, LOC107416854,
LOC107416893, LOC107424815, LOC107418210, LOC107418435, LOC107412063, LOC107420371, LOC107403662, LOC107434234, LOC107412583, LOC107428372, LOC107406427, LOC107430447, LOC107426945, LOC107406492, LOC107410565, LOC107413015, LOC107433838, LOC107410831, LOC107432632, LOC107414431, LOC107406729, LOC107412080, LOC107429422, LOC107435993, LOC107403863,
LOC107419211, LOC107407637, LOC107406888, LOC107411434, LOC107403603, LOC107422793, LOC107415111, LOC107404970, LOC107423139, LOC107405772, LOC107416270, LOC107404092, LOC107419822, LOC107406906, LOC107422530, LOC107417170, LOC107420392, LOC107418902

Regulon: LOC107413317 targets
Product: zinc finger CCCH domain-containing protein 15
